Organism: Marchantia polymorpha
Source: MapMan bin assignment (MapMan store resource 538)

Genes assigned to this bin (1):
- mapoly0026s0039

MapMan bin: External stimuli response > pathogen > defense mechanisms > systemic acquired resistance (SAR) > NPR1-interactive transcription factor (TGA)
Identifier: 26.9.3.1.2
Parent bin: External stimuli response > pathogen > defense mechanisms > systemic acquired resistance (SAR)
